Beta-alanine metabolism in Klebsiella pneumoniae ERR2221372
Subsystem of AGORA2 Klebsiella pneumoniae ERR2221372, a genome-scale metabolic model of Klebsiella pneumoniae ERR2221372, version 2.01. It holds 4 reactions and 6 genes.
Reactions are grouped by the subsystem they have in other AGORA2 strains.

reaction | equation | compartment | EC | gene rule | PMID
ABUTD: Aminobutyraldehyde Dehydrogenase | 4-Aminobutanal + H2O + NAD+ → 4-Aminobutanoate + 2 H+ + NADH | cytoplasm | 1.2.1.-, 1.2.1.19, 1.2.1.3 | ERR2221372.contigs.RAST.CDS.100 or ERR2221372.contigs.RAST.CDS.2544 or ERR2221372.contigs.RAST.CDS.155 or ERR2221372.contigs.RAST.CDS.4724 or ERR2221372.contigs.RAST.CDS.4730 | -
ABUTR: 4-Aminobutyraldehyde:nad[c]+ oxidoreductase | 4-Aminobutanal + H2O + NADP+ ⇌ 4-Aminobutanoate + 2 H+ + NADPH | cytoplasm | 1.2.1.3 | ERR2221372.contigs.RAST.CDS.100 or ERR2221372.contigs.RAST.CDS.155 or ERR2221372.contigs.RAST.CDS.2544 | -
ASP1DC: Aspartate 1-Decarboxylase | L-aspartate + H+ → beta-alanine + CO2 | cytoplasm | 4.1.1.11, 4.1.1.15 | ERR2221372.contigs.RAST.CDS.2705 | -
BAMPPALDOX: Beta-Aminopropion Aldehyde:NAD+ Oxidoreductase | beta-Aminopropion aldehyde + H2O + NAD+ → beta-alanine + 2 H+ + NADH | cytoplasm | - | ERR2221372.contigs.RAST.CDS.155 or ERR2221372.contigs.RAST.CDS.2544 or ERR2221372.contigs.RAST.CDS.100 | -

Genes: ERR2221372.contigs.RAST.CDS.100, ERR2221372.contigs.RAST.CDS.2544, ERR2221372.contigs.RAST.CDS.155, ERR2221372.contigs.RAST.CDS.4724, ERR2221372.contigs.RAST.CDS.4730, ERR2221372.contigs.RAST.CDS.2705